Carbohydrate-active enzymes of one genome, by CAZy family (locus or protein name [GenBank protein]).
Glycoside Hydrolases (GH) in 32 proteins; GlycosylTransferases (GT) in 31 proteins; Carbohydrate Esterases (CE) in 2 proteins; Carbohydrate-Binding Modules (CBM) in 9 proteins

GH1 (4): NLY76_06910 [UTI54528.1]; NLY76_00995 [UTI55385.1]; NLY76_09865 [UTI55109.1]; NLY76_05060 (LacG) [UTI56134.1]
GH2 (1): NLY76_03780 (UidA) [UTI55890.1]
GH3 (3): NLY76_07800 [UTI54704.1]; NLY76_03825 [UTI55899.1]; NLY76_03820 [UTI55898.1]
GH4 (1): NLY76_09870 [UTI55110.1]
GH13 (3): NLY76_01135 (TreC) [UTI55407.1]; NLY76_07220 [UTI54589.1]; NLY76_07225 (GtfA) [UTI54590.1]
GH20 (1): NLY76_08995 [UTI54942.1]
GH23 (1): NLY76_05235 [UTI54216.1]
GH25 (1): NLY76_02610 [UTI55665.1]
GH32 (2): NLY76_08480 [UTI54840.1]; NLY76_03105 [UTI55760.1]
GH35 (1): NLY76_02270 [UTI55602.1]
GH36 (2): NLY76_07245 [UTI54594.1]; NLY76_00955 [UTI55377.1]
GH38 (1): NLY76_09005 [UTI54944.1]
GH73 (1): NLY76_03310 (fragment) [UTI55799.1]
GH77 (2): NLY76_01895 (MalQ) [UTI55545.1]; NLY76_10115 (MalQ) [UTI55153.1]
GH85+CBM32 (1): NLY76_09025 [UTI54948.1]
GH92 (1): NLY76_09015 [UTI54946.1]
GH125 (1): NLY76_09010 [UTI54945.1]
GH170 (1): NLY76_09860 [UTI55108.1]
GT1 (2): NLY76_06405 (fragment) [UTI54435.1]; NLY76_06410 (fragment) [UTI54436.1]
GT2 (10): NLY76_06385 [UTI54431.1]; NLY76_09775 [UTI55092.1]; NLY76_03320 [UTI55801.1]; NLY76_06390 [UTI54432.1]; NLY76_06380 [UTI54430.1]; NLY76_08820 [UTI54907.1]; NLY76_01630 (fragment) [UTI55504.1]; NLY76_03350 [UTI55807.1]; NLY76_10175 [UTI55165.1]; NLY76_04685 [UTI56062.1]
GT4 (4): NLY76_03335 [UTI55804.1]; NLY76_03315 [UTI55800.1]; NLY76_02940 [UTI55728.1]; NLY76_02945 [UTI55729.1]
GT5 (1): NLY76_04640 (GlgA) [UTI56053.1]
GT8+GT2 (1): NLY76_09690 [UTI55077.1]
GT28 (1): NLY76_02380 [UTI55622.1]
GT32 (1): NLY76_06400 [UTI54434.1]
GT35 (2): NLY76_01900 (GlgP) [UTI55546.1]; NLY76_06690 (GlgP) [UTI54486.1]
GT51 (3): NLY76_09350 (Pbp2A) [UTI55012.1]; NLY76_00715 (Pbp1B) [UTI55330.1]; NLY76_01980 (Pbp1A) [UTI55562.1]
GT100 (2): NLY76_06375 (fragment) [UTI54429.1]; NLY76_06355 [UTI54426.1]
GT119 (2): NLY76_07110 [UTI54568.1]; NLY76_02625 [UTI55668.1]
GT125 (1): NLY76_06395 [UTI54433.1]
CE4 (1): NLY76_07640 [UTI54673.1]
CE9 (1): NLY76_03430 (NagA) [UTI55822.1]
CBM41+CBM41+GH13+CBM41+CBM41+CBM48+GH13 (1): NLY76_09760 [UTI55090.1]
CBM48+GH13 (1): NLY76_04635 (GlgB) [UTI56052.1]
CBM50 (2): NLY76_01130 [UTI55406.1]; NLY76_10360 [UTI55201.1]
CBM66+GH32+CBM66 (1): NLY76_10020 [UTI55138.1]
CBM68+CBM48+GH13 (1): NLY76_10145 (PulA) [UTI55159.1]

Together, these records describe Streptococcus suis LSS42.